Organism: Zea mays Ki3
Source: MaizeGDB_E2P2_Ki3 E2P2 pathway table (computationally predicted pathway/genome database)

Steps:
1. hν [cytosol] + 2 plastoquinone + 4 H+ [out] + 2 H2O [in] => 2 plastoquinol + 4 H+ [in] + dioxygen [in] (EC 1.10.3.9)
   enzyme: photosystem II, encoded by Zm00029ab029420, Zm00029ab036410, Zm00029ab078610, Zm00029ab089510, Zm00029ab126740, Zm00029ab127930, Zm00029ab143650, Zm00029ab155560, Zm00029ab156530, Zm00029ab156990, Zm00029ab165440, Zm00029ab254790, Zm00029ab266430, Zm00029ab266570, Zm00029ab266820, Zm00029ab267120, Zm00029ab267160, Zm00029ab312480, Zm00029ab323970, Zm00029ab344790, Zm00029ab345650, Zm00029ab351160, Zm00029ab351540, Zm00029ab368190, Zm00029ab373730, Zm00029ab374570, Zm00029ab397120, Zm00029ab424900, Zm00029ab455080, Zm00029ab455110, Zm00029ab455340, Zm00029ab455370, Zm00029ab456230, Zm00029ab456370, Zm00029ab456410, Zm00029ab456450, Zm00029ab456480, Zm00029ab456490, Zm00029ab456510, Zm00029ab456650, Zm00029ab456670, Zm00029ab457230, Zm00029ab457450, Zm00029ab457460, Zm00029ab457480, Zm00029ab457960, Zm00029ab458100, Zm00029ab458620, Zm00029ab458630, Zm00029ab459250, Zm00029ab461450, Zm00029ab461820
2. a plastoquinol + 2 oxidized plastocyanin [in] + 2 H+ [out] => a plastoquinone + 4 H+ [in] + 2 reduced plastocyanin [in] (EC 7.1.1.6)
   no enzyme is linked to this step in the database
3. hν [cytosol] + a reduced plastocyanin [in] + an oxidized ferredoxin [iron-sulfur] cluster [out] => an oxidized plastocyanin [in] + a reduced ferredoxin [iron-sulfur] cluster [out] (EC 1.97.1.12)
   enzyme: photosystem I, encoded by Zm00029ab022370, Zm00029ab057940, Zm00029ab060990, Zm00029ab085320, Zm00029ab090080, Zm00029ab221040, Zm00029ab266920, Zm00029ab266940, Zm00029ab281560, Zm00029ab282510, Zm00029ab335460, Zm00029ab396630, Zm00029ab396640, Zm00029ab455460, Zm00029ab455480, Zm00029ab457330, Zm00029ab457350, Zm00029ab457850, Zm00029ab457870, Zm00029ab458700, Zm00029ab458720, Zm00029ab459530, Zm00029ab459590, Zm00029ab461790
4. NADP+ [out] + H+ [out] + 2 reduced ferredoxin [iron-sulfur] cluster [out] <=> 2 oxidized ferredoxin [iron-sulfur] cluster [out] + NADPH [out] (EC 1.18.1.2)
   enzyme: ferredoxin--NADP(+) reductase, encoded by Zm00029ab061390, Zm00029ab072750, Zm00029ab085970, Zm00029ab124570, Zm00029ab145600, Zm00029ab282760, Zm00029ab293400, Zm00029ab298080, Zm00029ab298090, Zm00029ab314100, Zm00029ab315510, Zm00029ab378380, Zm00029ab395590, Zm00029ab395640, Zm00029ab395670

Genes (91): Zm00029ab029420, Zm00029ab036410, Zm00029ab078610, Zm00029ab089510, Zm00029ab126740, Zm00029ab127930, Zm00029ab143650, Zm00029ab155560, Zm00029ab156530, Zm00029ab156990, Zm00029ab165440, Zm00029ab254790, Zm00029ab266430, Zm00029ab266570, Zm00029ab266820, Zm00029ab267120, Zm00029ab267160, Zm00029ab312480, Zm00029ab323970, Zm00029ab344790, Zm00029ab345650, Zm00029ab351160, Zm00029ab351540, Zm00029ab368190, Zm00029ab373730, Zm00029ab374570, Zm00029ab397120, Zm00029ab424900, Zm00029ab455080, Zm00029ab455110, Zm00029ab455340, Zm00029ab455370, Zm00029ab456230, Zm00029ab456370, Zm00029ab456410, Zm00029ab456450, Zm00029ab456480, Zm00029ab456490, Zm00029ab456510, Zm00029ab456650, Zm00029ab456670, Zm00029ab457230, Zm00029ab457450, Zm00029ab457460, Zm00029ab457480, Zm00029ab457960, Zm00029ab458100, Zm00029ab458620, Zm00029ab458630, Zm00029ab459250, Zm00029ab461450, Zm00029ab461820, Zm00029ab022370, Zm00029ab057940, Zm00029ab060990, Zm00029ab085320, Zm00029ab090080, Zm00029ab221040, Zm00029ab266920, Zm00029ab266940, Zm00029ab281560, Zm00029ab282510, Zm00029ab335460, Zm00029ab396630, Zm00029ab396640, Zm00029ab455460, Zm00029ab455480, Zm00029ab457330, Zm00029ab457350, Zm00029ab457850, Zm00029ab457870, Zm00029ab458700, Zm00029ab458720, Zm00029ab459530, Zm00029ab459590, Zm00029ab461790, Zm00029ab061390, Zm00029ab072750, Zm00029ab085970, Zm00029ab124570, Zm00029ab145600, Zm00029ab282760, Zm00029ab293400, Zm00029ab298080, Zm00029ab298090, Zm00029ab314100, Zm00029ab315510, Zm00029ab378380, Zm00029ab395590, Zm00029ab395640, Zm00029ab395670

Pathway name: photosynthesis light reactions

Identifier: PWY-101
Pathway class: Electron Transfer Chains; Photosynthesis
Expected taxonomic range: Cyanobacteriota; Dictyochophyceae; Glaucocystophyceae; Chlorarachniophyceae; Raphidophyceae; Eustigmatophyceae; Dinophyceae; Chromerida; Bacillariophyta; Cryptophyta; Haptophyceae; Xanthophyceae; Chlorophyta; Euglenozoa; Rhodophyta; Phaeophyceae; Chrysophyceae; Bacteria; Viridiplantae
Evidence in the reference record: experimental

Summary (from the reference record of this pathway):
Photosynthesis is composed of two processes, the light reactions and the dark reactions. The light reactions take place in the two photosystems - photosystem I and photosystem II, where light energy is harvested and is used to power the transfer of electrons from water, via a series of electron donors and acceptors, to the final acceptor NADP+, which is reduced to NADPH. The NADPH generated by the light reactions is used for sugar synthesis in the dark reactions. The light reactions also generate a proton motive force across the thylakoid membrane, and the proton gradient is used to synthesize ATP. There are two general chemical reactions involved in the light reactions: water oxidation in photosystem II, and NADP reduction in photosystem I. Both of the photosystems are large multiprotein complexes contained within the thylakoid membranes of all types of plants, algae and cyanobacteria, and both photosystems capture the light by means of large antennae systems, consisting of chlorophylls and carotenoids. Photosystem II (PSII) utilizes solar energy for splitting water molecules, and transfers the electrons obtained from the water molecule via an electron transfer chain that ends with a plastoquinone. The excitation of the photosystem II reaction center (RC) via light absorption by chlorophylls in the antenna drives the transfer of a very high potential electron from the cluster of four chlorophylls bound to the D1- and D2-proteins (known as P680) to a pheophytin acceptor, resulting in a P680* radical. The radical transfers the electron to a firmly bound a plastoquinone (PQ) called QA, which transfers it to a second, not firmly bound PQ, called QB. When QB is fully reduced and protonated to PLASTOQUINOL-1 (PQH2) form, it diffuses from the QB-binding site into the lipid matrix of the membrane (for more information see photosystem II). The path between the two photosystems is not direct. The QB plastoquinone first transfers the electrons to a third complex, the plastoquinol--plastocyanin reductase (better known as the cytochrome b6f complex monomer), where the electrons are transferred to the protein plastocyanin. Finally plastocyanin travels to photosystem I, and delivers the electrons to one of its components, P700, which is located on the inside of the thylakoids (the lumen). photosystem I (PS I) catalyzes the light driven electron transfer from plastocyanin to a ferredoxin, which is on the stromal side of the membrane. As in photosystem II, photosystem I performs both light capturing and electron transfer. The light capturing is performed by the large antenna system that consists of 90 antenna chlorophylls and 22 carotenoids. The electron transport chain consists of six chlorophylls, two phylloquinones and three [4Fe-4S] iron-sulfur clusters. The electron transfer chain of PS I starts with P700, a heterodimer of a chlorophyll a and a chlorophyll a' (the C13 epimer of chlorophyll a). As in photosystem II, a high energy electron is removed from P700 after excitation by light, and that electron is transferred through the system. The role of the electron delivered from photosystem II by plastocyanin is to re-reduce P700. From P700 the electron is transferred stepwise to A (a chlorophyll a molecule), A0 (another chlorophyll a molecule), A1 (a phylloquinone molecule) and then through three 4Fe4S clusters, named FX, FA and FB. From the terminal 4Fe4S cluster, FB, the electron is transferred to the 2Fe2S cluster of a ferredoxin, which leaves photosystem I and transfers the electron to the ferredoxin-NADP oxidoreductase (EC 1.18.1.2), where NADP+ is finally reduced to NADPH. Under conditions of iron limitation, a flavodoxin may replace the ferredoxin [PMID 15977059]. Cyanobacterial PS I can exist in both trimeric and monomeric forms. The trimeric form has been shown to be the prominent oligomeric state at low light intensity. The monomeric unit of PSI from Synechococcus elongatus consists of 12 protein subunits, to which 127 cofactors are non-covalently bound. Some components of photosystem I and photosystem II in plants are different from those in photosynthetic microbes.
